# Protein modification > phosphorylation > atypical protein kinase (ABC1)

Organism: Vanilla planifolia
Source: MapMan bin assignment (PLAZA 5.0)

Genes assigned to this bin (19):
- HPP92_001802
- HPP92_002024
- HPP92_012630
- HPP92_014713
- HPP92_014820
- HPP92_015798
- HPP92_015810
- HPP92_016464
- HPP92_016969
- HPP92_017034
- HPP92_017912
- HPP92_021276
- HPP92_021291
- HPP92_021994
- HPP92_023151
- HPP92_025925
- HPP92_025927
- HPP92_027051
- HPP92_027145

Identifier: 18.4.22
Parent bin: Protein modification > phosphorylation
